PpGpp biosynthesis in Bifidobacterium dolichotidis

Class: Purine metabolism. Proteins placed by automatic annotation (unreviewed entries).

Sub-pathway: ppGpp from GTP
Step 1 of 2: GTP diphosphokinase (EC 2.7.6.5). Genes: D2E26_0355 (A0A430FSC5)
  GTP + ATP = guanosine 3'-diphosphate 5'-triphosphate + AMP [RHEA:22088]
